Chlorophyll biosynthesis in Synechococcus elongatus PCC 6301

Class: Porphyrin-containing compound metabolism. Proteins placed by automatic annotation (unreviewed entries).

Member: hydroxymethylbilane synthase (EC 2.5.1.61). Genes: hemC (syc0575_c, A0A0H3K0F7)
  4 porphobilinogen + H2O = hydroxymethylbilane + 4 NH4(+) [RHEA:13185]
Member: magnesium chelatase (EC 6.6.1.1). Genes: chlI (syc0940_c, A0A0H3K2B6), chlD (syc1825_c, A0A0H3K4I9)
  protoporphyrin IX + Mg(2+) + ATP + H2O = Mg-protoporphyrin IX + ADP + phosphate + 3 H(+) [RHEA:13961]
Member: glutamate-1-semialdehyde 2,1-aminomutase (EC 5.4.3.8). Genes: GSA-AT (A1E2Q8)
  (S)-4-amino-5-oxopentanoate = 5-aminolevulinate [RHEA:14265]
Other members. Genes: por (syc1603_d, A0A0H3K3K3)
